Organism: Populus alba x Populus glandulosa

Ligands in cell-cell communication lists:
- Pag.A14G000881.3.v3.1: listed by PlantPhoneDB; from orthologs
- Pag.A14G000881.5.v3.1: listed by PlantPhoneDB; from orthologs

Receptor: Pag.B06G001927.1.v3.1